Organism: Nocardia ignorata. Proteins placed by automatic annotation (unreviewed entries).

Sub-pathway: chorismate from D-erythrose 4-phosphate and phosphoenolpyruvate
Step 1 of 7: 3-deoxy-7-phosphoheptulonate synthase (EC 2.5.1.54). Genes: DFR75_110105 (A0A4R6NZV9), DFR75_102285 (A0A4R6PM49)
  D-erythrose 4-phosphate + phosphoenolpyruvate + H2O = 7-phospho-2-dehydro-3-deoxy-D-arabino-heptonate + phosphate [RHEA:14717]
Step 2 of 7: 3-dehydroquinate synthase (EC 4.2.3.4). Genes: aroB (DFR75_101456, A0A4R6PT12)
  7-phospho-2-dehydro-3-deoxy-D-arabino-heptonate = 3-dehydroquinate + phosphate [RHEA:21968]
Step 3 of 7: 3-dehydroquinate dehydratase (EC 4.2.1.10). Genes: aroQ (DFR75_1012283, A0A4R6PWZ3)
  3-dehydroquinate = 3-dehydroshikimate + H2O [RHEA:21096]
Step 5 of 7: shikimate kinase (EC 2.7.1.71). Genes: aroK (DFR75_101455, A0A4R6PVA1)
  shikimate + ATP = 3-phosphoshikimate + ADP + H(+) [RHEA:13121]
Step 6 of 7: 3-phosphoshikimate 1-carboxyvinyltransferase (EC 2.5.1.19). Genes: aroA (DFR75_1011276, A0A4R6PXC5)
  3-phosphoshikimate + phosphoenolpyruvate = 5-O-(1-carboxyvinyl)-3-phosphoshikimate + phosphate [RHEA:21256]
Step 7 of 7: chorismate synthase (EC 4.2.3.5). Genes: aroC (DFR75_101454, A0A4R6PRB8)
  5-O-(1-carboxyvinyl)-3-phosphoshikimate = chorismate + phosphate [RHEA:21020]

Pathway: chorismate biosynthesis (metabolic intermediate biosynthesis) in Nocardia ignorata.
